TCA cycle, glyoxylate bypass in Erythrobacter litoralis HTCC2594

Genome GCF_000013005.1 (Alphaproteobacteria); 2 of 2 orthologous groups present.

- AceA, Isocitrate lyase (COG2224; EC 4.1.3.1): EL2594_RS05245 (WP_011413988.1, 532 aa)
- AceB, Malate synthase (COG2225; EC 2.3.3.9): EL2594_RS08815 (WP_011414704.1, 704 aa)
